A KEGG organism pathway
Organism: Thiomicrolovo immobilis (Prokaryotes > Bacteria > Campylobacterota > Thiomicrolovo)
Projected from a reference pathway through KEGG orthologs, so not all of it need apply to this organism.
Only part of this genome's gene assignments is listed here.

Reactions:
- 1-Deoxy-D-xylulose 5-phosphate + Iminoglycine + Thiocarboxy-[sulfur-carrier protein] => 2-[(2R,5Z)-2-Carboxy-4-methylthiazol-5(2H)-ylidene]ethyl phosphate. 1-Deoxy-D-xylulose 5-phosphate + Iminoglycine + Thiocarboxy-[sulfur-carrier protein] <=> 2-[(2R,5Z)-2-Carboxy-4-methylthiazol-5(2H)-ylidene]ethyl phosphate + Sulfur-carrier protein + 2 H2O (R10247, EC 2.8.1.10). Catalysed by thiazole synthase: WCX72_00660.
- Aminoimidazole ribotide => 4-Amino-2-methyl-5-(phosphooxymethyl)pyrimidine. Aminoimidazole ribotide + S-Adenosyl-L-methionine <=> 4-Amino-2-methyl-5-(phosphooxymethyl)pyrimidine + 5'-Deoxyadenosine + L-Methionine + Formate + CO (R03472, EC 4.1.99.17). Catalysed by phosphomethylpyrimidine synthase: thiC (WCX72_10110).
- D-Glyceraldehyde 3-phosphate + Pyruvate => 1-Deoxy-D-xylulose 5-phosphate. Pyruvate + D-Glyceraldehyde 3-phosphate <=> 1-Deoxy-D-xylulose 5-phosphate + CO2 (R05636, EC 2.2.1.7). Catalysed by 1-deoxy-D-xylulose-5-phosphate synthase: dxs (WCX72_11010).

This pathway is Thiamine metabolism - Thiomicrolovo immobilis.
KEGG pathway timm00730
Class: Metabolism > Metabolism of cofactors and vitamins
